# RNA processing > RNA export > receptor-mediated nuclear transport > RNA Cap-Binding Complex (CBC) > component CBP20

Organism: Marchantia polymorpha
Source: MapMan bin assignment (MapMan store resource 538)

Genes assigned to this bin (1):
- mapoly0001s0392

Identifier: 16.3.1.3.2
Parent bin: RNA processing > RNA export > receptor-mediated nuclear transport > RNA Cap-Binding Complex (CBC)
